LPS lipid A biosynthesis in Breznakibacter xylanolyticus

Class: Bacterial outer membrane biogenesis. Proteins placed by automatic annotation (unreviewed entries).

Member: UDP-3-O-(3-hydroxymyristoyl)glucosamine N-acyltransferase (EC 2.3.1.191). Genes: lpxD (LX69_00048, A0A2W7NRA6)
  a UDP-3-O-[(3R)-3-hydroxyacyl]-alpha-D-glucosamine + a (3R)-hydroxyacyl-[ACP] = a UDP-2-N,3-O-bis[(3R)-3-hydroxyacyl]-alpha-D-glucosamine + holo-[ACP] + H(+) [RHEA:53836]
